EMBL GEMs Oceanicola litoreus DSM 29440: Vitamins and Cofactor Biosynthesis
Organism: Oceanicola litoreus DSM 29440
4 reactions and 4 genes.
The model file names no subsystems; reactions are grouped by the subsystem or pathway that their identifiers have in BiGG, VMH, KEGG or MetaCyc, so a group may be only a fragment of its pathway.

reaction | equation | compartment | EC | gene rule | PMID
Acyl Carrier Protein Synthase | CoA + H2O => 2 H+ + Pantetheine 4'-phosphate + Adenosine 3',5'-bisphosphate | cytosol | 3.6.1.- | WP_074257780.1 | -
Phosphopantothenate-cysteine ligase | D-4'-Phosphopantothenate + CTP + L-Cysteine => N-((R)-4-Phosphopantothenoyl)-L-cysteine + CDP + H+ + Phosphate | cytosol | 6.3.2.5 | WP_074257888.1 | -
Oxygen Independent coproporphyrinogen-III oxidase | 2 S-Adenosyl-L-methionine + Coproporphyrinogen III + 2 NADPH + 2 Ferredoxin (oxidized form 4:2) => 2 CO2 + 2 5'-Deoxyadenosine + 2 H+ + 2 L-Methionine + 2 NADP+ + Protoporphyrinogen IX + 2 Ferredoxin (reduced form 4:2) | cytosol | - | WP_074257333.1 | -
2C-methyl-D-erythritol 2,4 cyclodiphosphate dehydratase | 2-C-methyl-D-erythritol 2,4-cyclodiphosphate + H+ + Ferredoxin (reduced form 4:2) => 1-hydroxy-2-methyl-2-(E)-butenyl 4-diphosphate + H2O + Ferredoxin (oxidized form 4:2) | cytosol | - | WP_074255839.1 | -